Organism: Xenorhabdus stockiae. Proteins placed by automatic annotation (unreviewed entries).

Member. Genes: Xsto_02290 (A0A2D0KNZ1)
  apo-[aryl-carrier protein] + CoA = holo-[aryl-carrier protein] + adenosine 3',5'-bisphosphate + H(+) [RHEA:48404]
  apo-[peptidyl-carrier protein] + CoA = holo-[peptidyl-carrier protein] + adenosine 3',5'-bisphosphate + H(+) [RHEA:46228]

Pathway: enterobactin biosynthesis (siderophore biosynthesis) in Xenorhabdus stockiae.
